Starch biosynthesis in Arabidopsis thaliana

Class: Glycan biosynthesis. Proteins placed by automatic annotation (unreviewed entries).

Member: glucose-1-phosphate adenylyltransferase (EC 2.7.7.27). Genes: At2g21590 (B9DGF8)
  alpha-D-glucose 1-phosphate + ATP + H(+) = ADP-alpha-D-glucose + diphosphate [RHEA:12120]
Member: starch synthase (EC 2.4.1.21). Genes: At5g65685 (C0Z3E8), SS3 (At1g11720, F4IAG1), Q94A19, AT5G24300 (W8QN76), AT3G01180 (W8QNS2), AT4G18240 (A0A068FPX2)
  [(1->4)-alpha-D-glucosyl](n) + ADP-alpha-D-glucose = [(1->4)-alpha-D-glucosyl](n+1) + ADP + H(+) [RHEA:18189]
Other members. Genes: At5g65685 (F4JXI8), Q93ZL6, AT1G32900 (W8PW06)
